RNA processing > RNA 5'-end capping > CBP80-CBP20 mRNA Cap-Binding complex (CBC)
Carpinus fangiana, MapMan bin assignment (PLAZA 5.0)

Identifier: 16.1.3
Parent bin: RNA processing > RNA 5'-end capping
Child terms with annotated genes: RNA processing > RNA 5'-end capping > CBP80-CBP20 mRNA Cap-Binding complex (CBC) > component CBP80 (2)

RNA processing > RNA 5'-end capping > CBP80-CBP20 mRNA Cap-Binding complex (CBC) > component CBP80 (2):
- Cfa009829
- Cfa024653
